A KEGG organism pathway
Organism: Planctellipticum variicoloris (Prokaryotes > Bacteria > Planctomycetota > Planctellipticum)
The steps and any description are KEGG's general ones. This genome's genes are matched to them by orthology.

Reactions:
* D-Glucose => D-Glucose 6-phosphate. ATP + D-Glucose <=> ADP + D-Glucose 6-phosphate (R00299, EC 2.7.1.2). Catalysed by glucokinase: SH412_000005, SH412_005491.
* 2-Deoxy-scyllo-inosose => 2-Deoxy-scyllo-inosamine. 2-Deoxy-scyllo-inosose + L-Glutamine <=> 2-Deoxy-scyllo-inosamine + 2-Oxoglutaramate (R08890, EC 2.6.1.100). Catalysed by L-glutamine:2-deoxy-scyllo-inosose/3-amino-2,3-dideoxy-scyllo-inosose aminotransferase: SH412_001922.
* 3-Amino-2,3-dideoxy-scyllo-inosose => 2-Deoxystreptamine. 3-Amino-2,3-dideoxy-scyllo-inosose + L-Glutamine <=> 2-Deoxystreptamine + 2-Oxoglutaramate (R08891, EC 2.6.1.101). Catalysed by L-glutamine:2-deoxy-scyllo-inosose/3-amino-2,3-dideoxy-scyllo-inosose aminotransferase: SH412_001922.

The pathway described above: Neomycin, kanamycin and gentamicin biosynthesis - Planctellipticum variicoloris
KEGG pathway pvar00524
Class: Metabolism > Biosynthesis of other secondary metabolites
